L-methionine biosynthesis via salvage pathway in Nonomuraea montanisoli

Class: Amino-acid biosynthesis. Proteins placed by automatic annotation (unreviewed entries).

Sub-pathway: L-methionine from S-methyl-5-thio-alpha-D-ribose 1-phosphate
Step 1 of 6: S-methyl-5-thioribose-1-phosphate isomerase (EC 5.3.1.23). Genes: mtnA (HTZ77_21515, A0A7Y6M4X1)
  5-(methylsulfanyl)-alpha-D-ribose 1-phosphate = 5-(methylsulfanyl)-D-ribulose 1-phosphate [RHEA:19989]
